Pentose and glucuronate interconversions in Klebsiella oxytoca ERR2221399
Subsystem of AGORA2 Klebsiella oxytoca ERR2221399, a genome-scale metabolic model of Klebsiella oxytoca ERR2221399, version 2.01. It holds 17 reactions and 21 genes.
Reactions are grouped by the subsystem they have in other AGORA2 strains.

- D-ribulose 5-phosphate(2-) ⇌ D-Arabinose 5-phosphate in the cytoplasm. arabinose-5-phosphate isomerase (EC 5.3.1.13), encoded by ERR2221399.contigs.RAST.CDS.2085.
- D-Arabitol + Nicotinamide adenine dinucleotide ⇌ proton + Nicotinamide adenine dinucleotide - reduced + D-xylulose in the cytoplasm. D-arabitol dehydrogenase (EC 1.1.1.11), encoded by ERR2221399.contigs.RAST.CDS.1473.
- aldehydo-D-xylose ⇌ D-xylulose in the cytoplasm. xylose isomerase (EC 5.3.1.5), encoded by ERR2221399.contigs.RAST.CDS.5696.
- D-Altronate → 2-Dehydro-3-deoxy-D-gluconate + Water in the cytoplasm. altronate hydrolase (EC 4.2.1.7), encoded by ERR2221399.contigs.RAST.CDS.1980.
- 2-Dehydro-3-deoxy-D-gluconate + ATP → 2-Dehydro-3-deoxy-D-gluconate 6-phosphate + ADP + proton in the cytoplasm. 2-dehydro-3-deoxygluconokinase (EC 2.7.1.178, 2.7.1.45), encoded by ERR2221399.contigs.RAST.CDS.5348.
- L-arabinose ⇌ L-Ribulose in the cytoplasm. L-arabinose isomerase (EC 5.3.1.4), encoded by ERR2221399.contigs.RAST.CDS.1104.
- D-glucuronate ⇌ D-Fructuronate in the cytoplasm. glucuronate isomerase (D-glucuronate) (EC 5.3.1.12), encoded by ERR2221399.contigs.RAST.CDS.1981.
- D-Mannonate + Nicotinamide adenine dinucleotide ⇌ D-Fructuronate + proton + Nicotinamide adenine dinucleotide - reduced in the cytoplasm. Mannonate oxidoreductase (EC 1.1.1.57), encoded by ERR2221399.contigs.RAST.CDS.4788 or ERR2221399.contigs.RAST.CDS.1389 or ERR2221399.contigs.RAST.CDS.769.
- D-Galacturonate ⇌ D-Tagaturonate in the cytoplasm. glucuronate isomerase (D-galacturonate) (EC 5.3.1.12), encoded by ERR2221399.contigs.RAST.CDS.1981.
- D-Altronate + Nicotinamide adenine dinucleotide ⇌ proton + Nicotinamide adenine dinucleotide - reduced + D-Tagaturonate in the cytoplasm. tagaturonate reductase (EC 1.1.1.58), encoded by ERR2221399.contigs.RAST.CDS.3838 or ERR2221399.contigs.RAST.CDS.4708.
- 3-keto-L-gulonate-6-phosphate + proton → Carbon dioxide + L-Xylulose 5-phosphate in the cytoplasm. 3-keto-L-gulonate 6-phosphate decarboxylase (EC 4.1.1.85), encoded by ERR2221399.contigs.RAST.CDS.5529.
- L-Ribulose 5-phosphate ⇌ L-Xylulose 5-phosphate in the cytoplasm. L-ribulose-5-phosphate 3-epimerase, encoded by ERR2221399.contigs.RAST.CDS.5528.
- proton + (R)-lactaldehyde + Nicotinamide adenine dinucleotide phosphate - reduced ⇌ (R)-propane-1,2-diol + Nicotinamide adenine dinucleotide phosphate in the cytoplasm. Lacaldehyde reductase (R-propane-1,2-diol forming), NADPH (EC 1.1.1.21), encoded by ERR2221399.contigs.RAST.CDS.4020.
- D-Mannonate → 2-Dehydro-3-deoxy-D-gluconate + Water in the cytoplasm. D-mannonate hydrolyase (EC 4.2.1.8), encoded by ERR2221399.contigs.RAST.CDS.768 or ERR2221399.contigs.RAST.CDS.2098.
- L-Ribulose 5-phosphate ⇌ D-xylulose 5-phosphate(2-) in the cytoplasm. L-ribulose-phosphate 4-epimerase (EC 5.1.3.4), encoded by ERR2221399.contigs.RAST.CDS.1103 or ERR2221399.contigs.RAST.CDS.4224.
- Nicotinamide adenine dinucleotide + D-ribitol ⇌ proton + Nicotinamide adenine dinucleotide - reduced + D-ribulose in the cytoplasm. ribitol dehydrogenase (EC 1.1.1.56), encoded by ERR2221399.contigs.RAST.CDS.1470.
- ATP + L-xylulose ⇌ ADP + proton + L-Xylulose 1-phosphate in the cytoplasm. Rhamnulokinase (EC 2.7.1.5), encoded by ERR2221399.contigs.RAST.CDS.2712.